Organism: Durio zibethinus
Source: MapMan bin assignment (PLAZA 5.0)

Cryptochrome-mediated photoperception (39):
Duzib041G0407, Duzib041G0596, Duzib052G0036, Duzib052G0748, Duzib068G0382, Duzib068G0593, Duzib084G0548, Duzib084G0639, Duzib093G0141, Duzib093G0459, Duzib093G0696, Duzib093G1145, Duzib106G1893, Duzib116G0948, Duzib128G1708, Duzib132G0538, Duzib138G0411, Duzib138G1041, Duzib147G1501, Duzib150G0794, Duzib151G0115, Duzib151G1014, Duzib168G1559, Duzib168G2399, Duzib187G0645,
Duzib205G0441, Duzib205G1213, Duzib205G1858, Duzib211G0622, Duzib212G0194, Duzib248G0278, Duzib248G0629, Duzib248G1153, Duzib251G0475, Duzib268G0656, Duzib268G0807, Duzib268G0957, Duzib268G1053, Duzib268G1264

Phototropin-mediated photoperception (14):
Duzib205G1664 Duzib052G1233 Duzib168G1553 Duzib151G0227 Duzib268G0299 Duzib084G1162 Duzib138G0075 Duzib052G0064 Duzib052G1028 Duzib248G1315 Duzib168G0264 Duzib170G0472 Duzib251G0139 Duzib177G0099

Zeitlupe-mediated photoperception (7):
Duzib093G1052, Duzib116G0427, Duzib150G0646, Duzib168G0393, Duzib170G0636, Duzib251G0109, Duzib268G0842

PLP-mediated photoperception (1):
Duzib251G0167

MapMan bin: External stimuli response > light > UV-A/blue light
Identifier: 26.1.2
Parent bin: External stimuli response > light
Child terms with annotated genes: External stimuli response > light > UV-A/blue light > cryptochrome-mediated photoperception (39); External stimuli response > light > UV-A/blue light > phototropin-mediated photoperception (14); External stimuli response > light > UV-A/blue light > zeitlupe-mediated photoperception (7); External stimuli response > light > UV-A/blue light > PLP-mediated photoperception (1)
